L-tryptophan degradation via kynurenine pathway in Brevibacterium aurantiacum

Class: Amino-acid degradation. Proteins placed by automatic annotation (unreviewed entries).

Sub-pathway: L-kynurenine from L-tryptophan
Step 1 of 2: tryptophan 2,3-dioxygenase (EC 1.13.11.11). Genes: kynA (BAUR9175_00655, A0A2H1HYP3), kynA (FO013_00770, A0A556CQ16)
  L-tryptophan + O2 = N-formyl-L-kynurenine [RHEA:24536]
